Tetrahydrofolate interconversion in Clostridium tepidiprofundi DSM 19306

Class: One-carbon metabolism. Proteins placed by automatic annotation (unreviewed entries).

Member: formate--tetrahydrofolate ligase (EC 6.3.4.3). Genes: fhs (CLTEP_17120, A0A151B3L5)
  (6S)-5,6,7,8-tetrahydrofolate + formate + ATP = (6R)-10-formyltetrahydrofolate + ADP + phosphate [RHEA:20221]
Member: methylenetetrahydrofolate dehydrogenase (NADP(+)) (EC 1.5.1.5); methenyltetrahydrofolate cyclohydrolase (EC 3.5.4.9). Genes: folD (CLTEP_00880, A0A151B6Z5)
  (6R)-5,10-methylene-5,6,7,8-tetrahydrofolate + NADP(+) = (6R)-5,10-methenyltetrahydrofolate + NADPH [RHEA:22812]
  (6R)-5,10-methenyltetrahydrofolate + H2O = (6R)-10-formyltetrahydrofolate + H(+) [RHEA:23700]
